Organism: Nocardia arthritidis. Proteins placed by automatic annotation (unreviewed entries).

Member: glutathione gamma-glutamate hydrolase (EC 3.4.19.13); gamma-glutamyltransferase (EC 2.3.2.2). Genes: ggt (F5544_27750, A0A6G9YKD9)
  glutathione + H2O = L-cysteinylglycine + L-glutamate [RHEA:28807]
  an N-terminal (5-L-glutamyl)-[peptide] + an alpha-amino acid = 5-L-glutamyl amino acid + an N-terminal L-alpha-aminoacyl-[peptide] [RHEA:23904]
  an S-substituted glutathione + H2O = an S-substituted L-cysteinylglycine + L-glutamate [RHEA:59468]

Pathway: glutathione metabolism (sulfur metabolism) in Nocardia arthritidis.
